ABCF2: predicted functional interactions
Reactome functional interaction network. Organism: Homo sapiens.

ABCF2 has a predicted functional interaction (classifier score) with DCAF13 (0.89).